Organism: Oryza rufipogon
Source: OrufipogonCyc enzyme list, placed on PMN pathways by enzyme name (computationally predicted pathway/genome database)

Reaction steps:
1. sucrose + H2O => β-D-fructofuranose + D-glucopyranose (EC 3.2.1.26, 3.2.1.48)
   no enzyme is linked to this step in the database
2. D-glucopyranose + ATP => D-glucopyranose 6-phosphate + ADP + H+ (EC 2.7.1.1, 2.7.1.2)
   enzyme: hexokinase, encoded by ORUFI01G06320, ORUFI07G06340, ORUFI07G12910, ORUFI01G32390, ORUFI01G33540, ORUFI05G06160, ORUFI05G15420, ORUFI05G24650, ORUFI01G46960, ORUFI05G25500, ORUFI08G09500
3. α-D-glucose 6-phosphate <=> β-D-fructofuranose 6-phosphate (EC 5.3.1.9)
   enzyme: glucose-6-phosphate isomerase, encoded by ORUFI09G14220, ORUFI06G10150, ORUFI08G20350, ORUFI03G37410
4. β-D-fructofuranose + ATP => H+ + β-D-fructofuranose 6-phosphate + ADP (EC 2.7.1.4)
   enzyme: fructokinase, encoded by ORUFI06G08740, ORUFI01G40790, ORUFI01G43540, ORUFI08G01000, ORUFI03G26160
   follows step 1

Genes (20): ORUFI01G06320, ORUFI07G06340, ORUFI07G12910, ORUFI01G32390, ORUFI01G33540, ORUFI05G06160, ORUFI05G15420, ORUFI05G24650, ORUFI01G46960, ORUFI05G25500, ORUFI08G09500, ORUFI09G14220, ORUFI06G10150, ORUFI08G20350, ORUFI03G37410, ORUFI06G08740, ORUFI01G40790, ORUFI01G43540, ORUFI08G01000, ORUFI03G26160

This is the pathway sucrose degradation III (sucrose invertase)

Identifier: PWY-621
Synonyms: sucrose mobilization
Pathway class: Sucrose Degradation
Part of: superpathway of sucrose and starch metabolism I (non-photosynthetic tissue)
Evidence in the reference record: computational

Summary (from the reference record of this pathway):
In plants, sucrose is cleaved by either invertase or sucrose synthase. Invertase activity is found in the cytoplasm, vacuole, and apoplast, whereas sucrose cleavage by sucrose synthase is only found in the cytoplasm. Hexoses derived from sucrose degradation are used to meet the energy and substrate requirements for plant growth or are used in the synthesis of fructans, starch, and cellulose.
